A KEGG organism pathway
Organism: Trachymyrmex septentrionalis (Eukaryotes > Animals > Insects > Hymenoptera)
Genes are placed on KEGG's reference pathway by orthology. The organism may not use every step.
Only part of this genome's gene assignments is listed here.

## Reaction sequence 1
Step 1: Palmitoyl-CoA => 3-Dehydrosphinganine. Palmitoyl-CoA + L-Serine <=> 3-Dehydrosphinganine + CoA + CO2 (R01281, EC 2.3.1.50). Catalysed by serine palmitoyltransferase: lace (108751894).
Step 2: 3-Dehydrosphinganine => Sphinganine. Sphinganine + NADP+ <=> 3-Dehydrosphinganine + NADPH + H+ (R02978, EC 1.1.1.102). Catalysed by 3-dehydrosphinganine reductase: Kdsr (108747019).
Step 3: Sphinganine => Dihydroceramide. Acyl-CoA + Sphinganine <=> CoA + Dihydroceramide (R06517, EC 2.3.1.291). Catalysed by sphingoid base N-palmitoyltransferase: schlank (108755141).
Step 4: Dihydroceramide => N-Acylsphingosine. Dihydroceramide + 2 Ferrocytochrome b5 + Oxygen + 2 H+ <=> N-Acylsphingosine + 2 Ferricytochrome b5 + 2 H2O (R06519, EC 1.14.19.17). Catalysed by sphingolipid 4-desaturase/C4-monooxygenase: ifc (108747474).
Step 5: N-Acylsphingosine => Sphingosine. N-Acylsphingosine + H2O <=> Fatty acid + Sphingosine (R01494, EC 3.5.1.23). Catalysed by alkaline ceramidase: bwa (108755762); neutral ceramidase: CDase (108749434).

## Reaction sequence 2
Step 1: Sphingosine => Sphingosine 1-phosphate. Sphingosine + ATP <=> Sphingosine 1-phosphate + ADP (R01926, EC 2.7.1.91). Catalysed by sphingosine kinase: Sk2 (108756276).
Step 2: Sphingosine 1-phosphate => Ethanolamine phosphate. Sphingosine 1-phosphate <=> Ethanolamine phosphate + Hexadecenal (R06516, EC 4.1.2.27). Catalysed by sphinganine-1-phosphate aldolase: Sply (108755798).

## Further reactions
* N-Acylsphingosine => Glucosylceramide. UDP-glucose + N-Acylsphingosine <=> UDP + Glucosylceramide (R01497, EC 2.4.1.80). Catalysed by ceramide glucosyltransferase: GlcT (108747231).
* Dihydroceramide => Sphinganine. Dihydroceramide + H2O <=> Fatty acid + Sphinganine (R06518, EC 3.5.1.23). Catalysed by neutral ceramidase: CDase.
* Sphinganine => Sphinganine 1-phosphate. ATP + Sphinganine <=> ADP + Sphinganine 1-phosphate (R02976, EC 2.7.1.91). Catalysed by sphingosine kinase: Sk2.
* Sphinganine 1-phosphate => Ethanolamine phosphate. Sphinganine 1-phosphate <=> Ethanolamine phosphate + Hexadecanal (R02464, EC 4.1.2.27). Catalysed by sphinganine-1-phosphate aldolase: Sply.
* Sphinganine 1-phosphate => Sphinganine. Sphinganine 1-phosphate + H2O <=> Sphinganine + Orthophosphate (R06520, EC 3.1.3.4, 3.1.3.-). Catalysed by sphingosine-1-phosphate phosphatase 1: 108751385.
* Phytoceramide => Phytosphingosine. Phytoceramide + H2O <=> Fatty acid + Phytosphingosine (R06528, EC 3.5.1.23). Catalysed by neutral ceramidase: CDase.
* N-Acylsphingosine => Ceramide 1-phosphate. ATP + N-Acylsphingosine <=> ADP + Ceramide 1-phosphate (R01495, EC 2.7.1.138). Catalysed by ceramide kinase: Cerk (108754447).
* Ceramide 1-phosphate => N-Acylsphingosine. Ceramide 1-phosphate + H2O <=> N-Acylsphingosine + Orthophosphate (R06522, EC 3.1.3.4, 3.1.3.-). Catalysed by sphingosine-1-phosphate phosphatase 1: 108751385.
* N-Acylsphingosine => Ceramide phosphoethanolamine. CDP-ethanolamine + N-Acylsphingosine <=> CMP + Ceramide phosphoethanolamine (R01503, EC 2.7.8.48). Catalysed by ceramide phosphoethanolamine synthase: Cpes (108755073).
* Sphingomyelin => N-Acylsphingosine. Sphingomyelin + H2O <=> N-Acylsphingosine + Choline phosphate (R02541, EC 3.1.4.12). Catalysed by sphingomyelin phosphodiesterase: 108748574; sphingomyelin phosphodiesterase 2: nSMase (108746985); sphingomyelin phosphodiesterase 4: 108756196.
* N-Acylsphingosine <=> Sphingomyelin. N-Acylsphingosine + Phosphatidylcholine <=> Sphingomyelin + 1,2-Diacyl-sn-glycerol (R08969, EC 2.7.8.27). Catalysed by sphingomyelin synthase / ceramide phosphoethanolamine synthase / phosphatidylethanolamine phospholipase C: 108748762.
* N-Acylsphingosine => Ceramide phosphoethanolamine. Phosphatidylethanolamine + N-Acylsphingosine <=> Ceramide phosphoethanolamine + 1,2-Diacyl-sn-glycerol (R13541, EC 2.7.8.48). Catalysed by sphingomyelin synthase / ceramide phosphoethanolamine synthase / phosphatidylethanolamine phospholipase C: 108748762; ceramide phosphoethanolamine synthase / phosphatidylethanolamine phospholipase C: SMSr (108755056).
* Sphingosine => N-Acylsphingosine. Acyl-CoA + Sphingosine <=> CoA + N-Acylsphingosine (R01496, EC 2.3.1.291). Catalysed by sphingoid base N-palmitoyltransferase: schlank.
* Lactosylceramide => Glucosylceramide. Lactosylceramide + H2O <=> Glucosylceramide + D-Galactose (R03355, EC 3.2.1.23). Catalysed by beta-galactosidase: 108756100.
* Gangliotriaosylceramide-II3 sulfate => Lactosylceramide sulfate. Gangliotriaosylceramide-II3 sulfate + H2O <=> Lactosylceramide sulfate + N-Acetyl-D-galactosamine (R12963, EC 3.2.1.52). Catalysed by hexosaminidase: Hexo1 (108745569).
* Sphingosine 1-phosphate => Sphingosine. Sphingosine 1-phosphate + H2O <=> Sphingosine + Orthophosphate (R06521, EC 3.1.3.4, 3.1.3.-). Catalysed by sphingosine-1-phosphate phosphatase 1: 108751385.
* Globoside => alpha-D-Galactosyl-(1->4)-beta-D-galactosyl-(1->4)-beta-D-glucosyl-(1<->1)-ceramide. alpha-D-Galactosyl-(1->4)-beta-D-galactosyl-(1->4)-beta-D-glucosyl-(1<->1)-ceramide + N-Acetyl-D-galactosamine <=> Globoside + H2O (R04184, EC 3.2.1.52). Catalysed by hexosaminidase: Hexo1.
* D-Galactosyl-N-acetyl-D-galactosaminyl-(N-acetylneuraminyl)-D-galactosyl-D-glucosylceramide => N-Acetyl-D-galactosaminyl-(N-acetylneuraminyl)-D-galactosyl-D-glucosylceramide. D-Galactosyl-N-acetyl-D-galactosaminyl-(N-acetylneuraminyl)-D-galactosyl-D-glucosylceramide + H2O <=> N-Acetyl-D-galactosaminyl-(N-acetylneuraminyl)-D-galactosyl-D-glucosylceramide + D-Galactose (R04633, EC 3.2.1.23). Catalysed by beta-galactosidase: 108756100.
* N-Acetyl-D-galactosaminyl-(N-acetylneuraminyl)-D-galactosyl-D-glucosylceramide => GM3. N-Acetyl-D-galactosaminyl-(N-acetylneuraminyl)-D-galactosyl-D-glucosylceramide + H2O <=> GM3 + N-Acetyl-D-galactosamine (R04586, EC 3.2.1.52). Catalysed by hexosaminidase: Hexo1.
* GA1 => GA2. GA1 + H2O <=> GA2 + D-Galactose (R05112, EC 3.2.1.23). Catalysed by beta-galactosidase: 108756100.
* GA2 => Lactosylceramide. GA2 + H2O <=> Lactosylceramide + N-Acetyl-D-galactosamine (R03492, EC 3.2.1.52). Catalysed by hexosaminidase: Hexo1.

## Other genes on the map
* 108752864: saposin [K12382]

Name of this pathway: Sphingolipid metabolism - Trachymyrmex septentrionalis
KEGG pathway tsep00600
Class: Metabolism > Lipid metabolism

## Modules complete in this genome
* Sphingosine biosynthesis (M00099)
* Sphingosine degradation (M00100)
* Ceramide biosynthesis (M00094)
